Organism: Cucumis sativus
Source: MapMan bin assignment (MapMan store resource 536)

Genes assigned to this bin (5):
csav3_1g031760 csav3_2g008570 csav3_3g039310 csav3_4g011660 csav3_6g016270

MapMan bin: Cytoskeleton organisation > microfilament network > actin polymerisation > villin actin-crosslinking factor
Identifier: 20.2.2.5
Parent bin: Cytoskeleton organisation > microfilament network > actin polymerisation
